D-allose degradation in Evansella caseinilytica

Class: Carbohydrate degradation. Proteins placed by automatic annotation (unreviewed entries).

Member. Genes: SAMN05421736_101370 (A0A1H3H401)
  D-allulose 6-phosphate = keto-D-fructose 6-phosphate [RHEA:28426]
